Organism: Buttiauxella izardii. Proteins placed by automatic annotation (unreviewed entries).

Sub-pathway: D-fructose 6-phosphate from N-acetylneuraminate
Step 1 of 5: N-acetylneuraminate lyase (EC 4.1.3.3). Genes: nanA (D6029_09925, A0A3A5JRK8)
  aceneuramate = aldehydo-N-acetyl-D-mannosamine + pyruvate [RHEA:23296]
Step 3 of 5: N-acylglucosamine-6-phosphate 2-epimerase (EC 5.1.3.9). Genes: nanE (D6029_01675, A0A3A5JXC1)
  an N-acyl-D-glucosamine 6-phosphate = an N-acyl-D-mannosamine 6-phosphate [RHEA:23932]
Step 5 of 5: glucosamine-6-phosphate deaminase (EC 3.5.99.6). Genes: nagB (D6029_19225, A0A3A5JKM3)
  alpha-D-glucosamine 6-phosphate + H2O = beta-D-fructose 6-phosphate + NH4(+) [RHEA:12172]

Pathway: N-acetylneuraminate degradation (amino-sugar metabolism) in Buttiauxella izardii.
